Propanoate degradation in Pseudomonas simiae

Class: Organic acid metabolism. Proteins placed by automatic annotation (unreviewed entries).

Member: aconitate hydratase (EC 4.2.1.3); 2-methylisocitrate dehydratase (EC 4.2.1.99). Genes: PS417_14990 (U1TNT4)
  citrate = D-threo-isocitrate [RHEA:10336]
  (2S,3R)-3-hydroxybutane-1,2,3-tricarboxylate = 2-methyl-cis-aconitate + H2O [RHEA:17941]
Member: methylisocitrate lyase (EC 4.1.3.30). Genes: prpB (PS417_21080, A0A1N7UQ76)
  (2S,3R)-3-hydroxybutane-1,2,3-tricarboxylate = pyruvate + succinate [RHEA:16809]
Member: 2-methylcitrate dehydratase (EC 4.2.1.79). Genes: prpD (PS417_21060, A0A1N7U2K9)
  (2S,3S)-2-methylcitrate = 2-methyl-cis-aconitate + H2O [RHEA:17725]
